Organism: Haladaptatus litoreus. Proteins placed by automatic annotation (unreviewed entries).

Sub-pathway: L-valine from pyruvate
Step 1 of 4: acetolactate synthase (EC 2.2.1.6). Genes: SAMN05421858_0671 (A0A1N6WC96)
  2 pyruvate + H(+) = (2S)-2-acetolactate + CO2 [RHEA:25249]
Step 2 of 4: ketol-acid reductoisomerase (NADP(+)) (EC 1.1.1.86); ketol-acid reductoisomerase [NAD(P)(+)] (EC 1.1.1.383); ketol-acid reductoisomerase (NAD(+)) (EC 1.1.1.382). Genes: ilvC (SAMN05421858_0673, A0A1N6WCT0)
  (2R)-2,3-dihydroxy-3-methylbutanoate + NADP(+) = (2S)-2-acetolactate + NADPH + H(+) [RHEA:22068]
  (2R,3R)-2,3-dihydroxy-3-methylpentanoate + NADP(+) = (S)-2-ethyl-2-hydroxy-3-oxobutanoate + NADPH + H(+) [RHEA:13493]
  (2R)-2,3-dihydroxy-3-methylbutanoate + NAD(+) = (2S)-2-acetolactate + NADH + H(+) [RHEA:30627]
Step 3 of 4: dihydroxy-acid dehydratase (EC 4.2.1.9). Genes: ilvD (SAMN05421858_0685, A0A1N6WDR5)
  (2R)-2,3-dihydroxy-3-methylbutanoate = 3-methyl-2-oxobutanoate + H2O [RHEA:24809]
  (2R,3R)-2,3-dihydroxy-3-methylpentanoate = (S)-3-methyl-2-oxopentanoate + H2O [RHEA:27694]
Step 4 of 4: branched-chain-amino-acid transaminase (EC 2.6.1.42). Genes: ilvE (SAMN05421858_2773, A0A1N7BV90)
  L-isoleucine + 2-oxoglutarate = (S)-3-methyl-2-oxopentanoate + L-glutamate [RHEA:24801]
  L-valine + 2-oxoglutarate = 3-methyl-2-oxobutanoate + L-glutamate [RHEA:24813]
  L-leucine + 2-oxoglutarate = 4-methyl-2-oxopentanoate + L-glutamate [RHEA:18321]

Not placed at a step:
Other members. Genes: SAMN05421858_0672 (A0A1N6WCN9)

Pathway: L-valine biosynthesis (amino-acid biosynthesis) in Haladaptatus litoreus.
